Organism: Cryobacterium luteum. Proteins placed by automatic annotation (unreviewed entries).

Member: phosphatidylglycerol--prolipoprotein diacylglyceryl transferase (EC 2.5.1.145). Genes: lgt (E3O10_05640, A0A1H8CZW7)
  L-cysteinyl-[prolipoprotein] + a 1,2-diacyl-sn-glycero-3-phospho-(1'-sn-glycerol) = an S-1,2-diacyl-sn-glyceryl-L-cysteinyl-[prolipoprotein] + sn-glycerol 1-phosphate + H(+) [RHEA:56712]

Pathway: lipoprotein biosynthesis (diacylglyceryl transfer) (protein modification) in Cryobacterium luteum.
